Urea cycle in Pseudomonas monteilii USDA ARS USMARC 56711
Subsystem of AGORA2 Pseudomonas monteilii USDA ARS USMARC 56711, a genome-scale metabolic model of Pseudomonas monteilii USDA ARS USMARC 56711, version 2.01. It holds 6 reactions and 6 genes.
Reactions are grouped by the subsystem they have in other AGORA2 strains.

reaction | equation | compartment | EC | gene rule | PMID
N-acetylglutamate synthase | Acetyl-CoA + L-glutamate → N-acetyl-L-glutamate(2-) + CoA + H+ | cytoplasm | 2.3.1.1 | Pseudomonas_monteilii_USDA_ARS_USMARC_56711__.RAST.CDS.833 or Pseudomonas_monteilii_USDA_ARS_USMARC_56711__.RAST.CDS.170 | -
Acetylornithine deacetylase, reversible | N(2)-acetyl-L-ornithine + H2O ⇌ Acetate + Ornithine | cytoplasm | 3.5.1.14, 3.5.1.16 | Pseudomonas_monteilii_USDA_ARS_USMARC_56711__.RAST.CDS.169 or Pseudomonas_monteilii_USDA_ARS_USMARC_56711__.RAST.CDS.2116 | -
ornithine carbamoyltransferase | Carbamoyl phosphate + Ornithine ⇌ L-citrulline + H+ + phosphate | cytoplasm | 2.1.3.3 | Pseudomonas_monteilii_USDA_ARS_USMARC_56711__.RAST.CDS.3282 | -
Ornithine Decarboxylase | H+ + Ornithine → CO2 + Putrescine | cytoplasm | 4.1.1.17 | - | -
N-acetyl-g-glutamyl-phosphate reductase | 2-acetamido-5-oxopentanoate + NADP+ + phosphate ⇌ N-acetyl-L-gamma-glutamyl phosphate(3-) + H+ + NADPH | cytoplasm | 1.2.1.38 | Pseudomonas_monteilii_USDA_ARS_USMARC_56711__.RAST.CDS.373 | -
L-Glutamate 5-Semialdehyde Dehydratase (Spontaneous) | L-Glutamate 5-semialdehyde → 1-Pyrroline-5-carboxylate + H2O + H+ | cytoplasm | - | - | -

Genes: Pseudomonas_monteilii_USDA_ARS_USMARC_56711__.RAST.CDS.833, Pseudomonas_monteilii_USDA_ARS_USMARC_56711__.RAST.CDS.170, Pseudomonas_monteilii_USDA_ARS_USMARC_56711__.RAST.CDS.169, Pseudomonas_monteilii_USDA_ARS_USMARC_56711__.RAST.CDS.2116, Pseudomonas_monteilii_USDA_ARS_USMARC_56711__.RAST.CDS.373, Pseudomonas_monteilii_USDA_ARS_USMARC_56711__.RAST.CDS.3282